Pathway: Galactose metabolism - Aliinostoc maniaoense TIOX60
KEGG pathway amat00052
Organism: Aliinostoc maniaoense TIOX60
Projected from a reference pathway through KEGG orthologs, so not all of it need apply to this organism.
Only part of this genome's gene assignments is listed here.
Class: Metabolism > Carbohydrate metabolism

## Reactions
  UDP-alpha-D-galactose <=> UDP-glucose. UDP-glucose <=> UDP-alpha-D-galactose (R00291, EC 5.1.3.2). Catalysed by UDP-glucose 4-epimerase: galE (ACPZ3T_12530), galE (ACPZ3T_14225).
